Enterobacter hormaechei subsp. steigerwaltii 34998

Carbohydrate-active enzymes of this genome, by CAZy family (locus or protein name [GenBank protein]).
Taxonomy ID: 299766
Lineage: cellular organisms; Bacteria; Pseudomonadati; Pseudomonadota; Gammaproteobacteria; Enterobacterales; Enterobacteriaceae; Enterobacter; Enterobacter cloacae complex; Enterobacter hormaechei
Glycoside Hydrolases (GH) in 77 proteins; GlycosylTransferases (GT) in 43 proteins; Polysaccharide Lyases (PL) in 1 proteins; Carbohydrate Esterases (CE) in 5 proteins; Auxiliary Activitys (AA) in 1 proteins; Carbohydrate-Binding Modules (CBM) in 14 proteins

GH1 (5): LI65_019230 [AKZ85702.1]; LI65_016590 [AKZ85194.1]; LI65_001355 [AKZ82251.1]; LI65_018415 [AKZ85544.1]; LI65_008295 [AKZ83582.1]
GH2 (2): LI65_006205 (LacZ) [AKZ83182.1]; LI65_016430 (EbgA) [AKZ85162.1]
GH3 (3): LI65_010585 [AKZ84026.1]; LI65_009780 [AKZ83869.1]; LI65_015370 [AKZ84958.1]
GH4 (4): LI65_001200 [AKZ82220.1]; LI65_016780 [AKZ85232.1]; LI65_005960 [AKZ83133.1]; LI65_010230 [AKZ83959.1]
GH5 (1): LI65_003920 [AKZ82740.1]
GH8 (1): LI65_022245 [AKZ86294.1]
GH13 (6): LI65_022405 (MalS) [AKZ86321.1]; LI65_003670 [AKZ82693.1]; LI65_012225 [AKZ84345.1]; LI65_014485 [AKZ84785.1]; LI65_019080 [AKZ85673.1]; LI65_012900 [AKZ84479.1]
GH18 (1): LI65_010040 [AKZ83921.1]
GH18+CBM5+CBM5 (1): LI65_008620 [AKZ83646.1]
GH19 (1): LI65_017160 [AKZ85306.1]
GH19+CBM73 (1): LI65_008630 [AKZ83648.1]
GH20 (1): LI65_003690 [AKZ82697.1]
GH23 (6): LI65_013675 [AKZ84630.1]; LI65_016920 [AKZ85260.1]; LI65_006375 [AKZ83216.1]; LI65_019560 (MltC) [AKZ85768.1]; LI65_004380 [AKZ82829.1]; LI65_008625 [AKZ83647.1]
GH23+CBM50+CBM50 (1): LI65_005420 (MltD) [AKZ83030.1]
GH24 (2): LI65_010435 [AKZ83999.1]; LI65_022180 (fragment) [AKZ86281.1]
GH28 (1): LI65_012170 [AKZ84334.1]
GH31 (4): LI65_001650 [AKZ82309.1]; LI65_008320 [AKZ83587.1]; LI65_023095 [AKZ86450.1]; LI65_009990 [AKZ83911.1]
GH32 (1): LI65_012325 [AKZ84364.1]
GH36 (2): LI65_020440 [AKZ85941.1]; LI65_022955 [AKZ86422.1]
GH37 (2): LI65_022165 (TreF) [AKZ86278.1]; LI65_013660 (TreA) [AKZ84627.1]
GH38 (2): LI65_003650 [AKZ82689.1]; LI65_007790 [AKZ83486.1]
GH43 (1): LI65_004895 [AKZ82932.1]
GH43+CBM91 (1): LI65_003760 [AKZ82711.1]
GH51 (1): LI65_00230 [AJB79257.1]
GH63 (1): LI65_016450 [AKZ85166.1]
GH65 (1): LI65_012865 [AKZ84472.1]
GH73 (3): LI65_017820 (FlgJ) [AKZ85430.1]; LI65_022400 [AKZ86320.1]; LI65_009645 (FlgJ) [AKZ83842.1]
GH77 (1): LI65_021700 (MalQ) [AKZ86185.1]
GH88 (1): LI65_019810 [AKZ85817.1]
GH102 (1): LI65_018805 (MltA) [AKZ85622.1]
GH103 (1): LI65_018335 [AKZ85528.1]
GH105 (1): LI65_014155 [AKZ84724.1]
GH108 (1): LI65_013510 [AKZ84597.1]
GH127 (1): LI65_022475 [AKZ86335.1]
GH154 (1): LI65_019820 [AKZ85819.1]
GH186 (2): LI65_009490 (MdoG) [AKZ83811.1]; LI65_011905 (MdoD) [AKZ84284.1]
GHnc (5): LI65_00415 [AJB79380.1]; LI65_00120 [AJB79239.1]; LI65_024605 [AKZ86739.1]; LI65_025500 [AKZ86911.1]; LI65_009730 [AKZ83859.1]
GT1 (1): LI65_008275 [AKZ83578.1]
GT2 (13): LI65_001835 [AKZ82346.1]; LI65_015065 [AKZ84897.1]; LI65_001795 [AKZ82338.1]; LI65_022255 (BcsA) [AKZ86296.1]; LI65_009495 [AKZ83812.1]; LI65_001880 [AKZ82355.1]; LI65_019670 [AKZ85789.1]; LI65_022085 [AKZ86262.1]; LI65_001805 [AKZ82340.1]; LI65_015045 [AKZ84893.1]; LI65_022010 [AKZ86247.1]; LI65_006830 [AKZ83301.1]; LI65_017720 [AKZ85412.1]
GT4 (6): LI65_014990 [AKZ84882.1]; LI65_001810 [AKZ82341.1]; LI65_014960 [AKZ84876.1]; LI65_015020 [AKZ84888.1]; LI65_001815 [AKZ82342.1]; LI65_001875 [AKZ82354.1]
GT5 (1): LI65_021745 (GlgA) [AKZ86194.1]
GT9 (3): LI65_001845 [AKZ82348.1]; LI65_001850 [AKZ82349.1]; LI65_001820 [AKZ82343.1]
GT17 (1): LI65_011405 [AKZ84186.1]
GT19 (1): LI65_005270 (LpxB) [AKZ83006.1]
GT20 (1): LI65_014275 [AKZ84748.1]
GT26 (1): LI65_002000 [AKZ82379.1]
GT28 (1): LI65_004795 (MurG) [AKZ82912.1]
GT30 (1): LI65_001800 [AKZ82339.1]
GT35 (2): LI65_021705 [AKZ86186.1]; LI65_021740 [AKZ86193.1]
GT51 (4): LI65_016765 [AKZ85229.1]; LI65_005095 (MrcB) [AKZ82971.1]; LI65_020755 (MtgA) [AKZ86002.1]; LI65_021605 (MrcA) [AKZ86166.1]
GT56 (1): LI65_001990 [AKZ82377.1]
GT83 (1): LI65_022070 (ArnT) [AKZ86259.1]
GT119 (2): LI65_004790 [AKZ82911.1]; LI65_007435 [AKZ83422.1]
GT120 (1): LI65_001995 [AKZ82378.1]
GT121 (1): LI65_001830 [AKZ82345.1]
GTnc (1): LI65_015055 [AKZ84895.1]
PL22 (1): LI65_019010 [AKZ85659.1]
CE4+GH153 (1): LI65_019665 (PgaB) [AKZ85788.1]
CE8 (1): LI65_007965 [AKZ83516.1]
CE9 (2): LI65_020415 [AKZ85936.1]; LI65_007585 (NagA) [AKZ83445.1]
CE11 (1): LI65_004825 (LpxC) [AKZ82918.1]
AA10+CBM73 (1): LI65_003695 [AKZ82698.1]
CBM34+GH13 (1): LI65_005830 [AKZ83107.1]
CBM48+GH13 (3): LI65_012220 [AKZ84344.1]; LI65_012230 [AKZ84346.1]; LI65_021755 [AKZ86196.1]
CBM50 (4): LI65_014065 [AKZ84706.1]; LI65_019160 [AKZ85688.1]; LI65_019805 [AKZ85816.1]; LI65_018550 (NlpD) [AKZ85571.1]
CBMnc+GH13 (1): LI65_021760 [AKZ86197.1]